AGORA2 Alistipes onderdonkii ERR2230089: Pentose phosphate pathway
Organism: Alistipes onderdonkii ERR2230089
13 reactions and 17 genes.

reaction | equation | compartment | EC | gene rule | PMID
Deoxyribokinase | ATP + 2-deoxy-D-ribose -> 2-deoxy-D-ribose 5-phosphate(2-) + ADP + H+ | cytosol | 2.7.1.15 | ERR2230089.contigs.RAST.CDS.2554 or ERR2230089.contigs.RAST.CDS.2769 | -
2-Deoxy-D-ribose-5-phosphate acetaldehyde-lyase | 2-deoxy-D-ribose 5-phosphate(2-) <-> Acetaldehyde + Glyceraldehyde 3-phosphate | cytosol | 4.1.2.4 | ERR2230089.contigs.RAST.CDS.87 | -
Transaldolase | Glyceraldehyde 3-phosphate + Sedoheptulose 7-phosphate <-> D-Erythrose 4-phosphate + D-Fructose 6-phosphate | cytosol | 2.2.1.2 | ERR2230089.contigs.RAST.CDS.237 or ERR2230089.contigs.RAST.CDS.1513 or ERR2230089.contigs.RAST.CDS.715 or ERR2230089.contigs.RAST.CDS.271 or ERR2230089.contigs.RAST.CDS.125 | -
Sedoheptulose 1,7-bisphosphate D-glyceraldehyde-3-phosphate-lyase | Sedoheptulose 1,7-bisphosphate <-> Dihydroxyacetone phosphate + D-Erythrose 4-phosphate | cytosol | 4.1.2.13 | ERR2230089.contigs.RAST.CDS.2548 or ERR2230089.contigs.RAST.CDS.2117 | -
Transketolase | D-Erythrose 4-phosphate + D-xylulose 5-phosphate(2-) <-> D-Fructose 6-phosphate + Glyceraldehyde 3-phosphate | cytosol | 2.2.1.1 | ERR2230089.contigs.RAST.CDS.1238 | -
Transketolase | alpha-D-Ribose 5-phosphate + D-xylulose 5-phosphate(2-) <-> Glyceraldehyde 3-phosphate + Sedoheptulose 7-phosphate | cytosol | 2.2.1.1 | ERR2230089.contigs.RAST.CDS.1238 | -
ATPSedoheptulose 7-phosphate 1-phosphotransferase | ATP + Sedoheptulose 7-phosphate -> ADP + H+ + Sedoheptulose 1,7-bisphosphate | cytosol | 2.7.1.11 | ERR2230089.contigs.RAST.CDS.2770 or ERR2230089.contigs.RAST.CDS.568 | -
Ribokinase | ATP + D-ribose -> ADP + H+ + alpha-D-Ribose 5-phosphate | cytosol | 2.7.1.15 | ERR2230089.contigs.RAST.CDS.2769 or ERR2230089.contigs.RAST.CDS.2554 | -
Phosphoribosylpyrophosphate Synthetase | ATP + alpha-D-Ribose 5-phosphate <-> AMP + H+ + 5-Phospho-alpha-D-ribose 1-diphosphate | cytosol | 2.7.6.1 | ERR2230089.contigs.RAST.CDS.761 | -
Ribose-5-Phosphate Isomerase | alpha-D-Ribose 5-phosphate <-> D-ribulose 5-phosphate(2-) | cytosol | 5.3.1.6 | ERR2230089.contigs.RAST.CDS.3024 | -
Ribulose 5-Phosphate 3-Epimerase | D-ribulose 5-phosphate(2-) <-> D-xylulose 5-phosphate(2-) | cytosol | 5.1.3.1 | ERR2230089.contigs.RAST.CDS.3053 | -
D-Ribulokinase | ATP + D-ribulose -> ADP + H+ + D-ribulose 5-phosphate(2-) | cytosol | 2.7.1.47 | ERR2230089.contigs.RAST.CDS.2149 | -
L-ribulokinase (L-ribulose) | ATP + L-Ribulose -> ADP + H+ + L-Ribulose 5-phosphate | cytosol | 2.7.1.16 | ERR2230089.contigs.RAST.CDS.2149 | -